Gluconeogenesis in Natronococcus occultus SP4

Class: Carbohydrate biosynthesis. Proteins placed by automatic annotation (unreviewed entries).

Member: pyruvate, water dikinase (EC 2.7.9.2). Genes: Natoc_0609 (L0JWI9)
  pyruvate + ATP + H2O = phosphoenolpyruvate + AMP + phosphate + 2 H(+) [RHEA:11364]
Member: glucose-6-phosphate isomerase (EC 5.3.1.9). Genes: pgi (Natoc_0796, L0JUE6)
  alpha-D-glucose 6-phosphate = beta-D-fructose 6-phosphate [RHEA:11816]
Member: triose-phosphate isomerase (EC 5.3.1.1). Genes: tpiA (Natoc_3607, L0K461)
  D-glyceraldehyde 3-phosphate = dihydroxyacetone phosphate [RHEA:18585]
Member: phosphoenolpyruvate carboxykinase (ATP) (EC 4.1.1.49). Genes: Natoc_1650 (L0JYS7)
  oxaloacetate + ATP = phosphoenolpyruvate + ADP + CO2 [RHEA:18617]
